A KEGG organism pathway
Organism: Georgenia yuyongxinii (Prokaryotes > Bacteria > Actinomycetota > Georgenia)
Derived from the reference map by orthology, which does not show that the pathway is active here.

[Reactions]
* Acrylamide => Acrylic acid. Acrylic acid + Ammonia <=> Acrylamide + H2O (R05551, EC 3.5.1.4). Catalysed by amidase: FE374_00220, FE374_17305.
* 3-Vinylcatechol => 2-Hydroxy-6-oxoocta-2,4,7-trienoate. 3-Vinylcatechol + Oxygen <=> 2-Hydroxy-6-oxoocta-2,4,7-trienoate (R05404, EC 1.13.11.2). Catalysed by catechol 2,3-dioxygenase: FE374_10335; catechol 2,3-dioxygenase: FE374_13010.
* 2-Phenylacetamide => Phenylacetic acid. 2-Phenylacetamide + H2O <=> Phenylacetic acid + Ammonia (R02540, EC 3.5.1.4). Catalysed by amidase: FE374_00220, FE374_17305.
* Phenylacetonitrile => Phenylacetic acid. Phenylacetonitrile + 2 H2O <=> Phenylacetic acid + Ammonia (R07855, EC 3.5.5.1). Catalysed by nitrilase: FE374_14830.

Name of this pathway: Styrene degradation - Georgenia yuyongxinii
KEGG pathway gyu00643
Class: Metabolism > Xenobiotics biodegradation and metabolism
